Protein modification > phosphorylation > TKL protein kinase superfamily > LRR-VIII protein kinase families > protein kinase (LRR-VIII-1)
Manihot esculenta, MapMan bin assignment (MapMan store resource 540)

Identifier: 18.4.1.8.1
Parent bin: Protein modification > phosphorylation > TKL protein kinase superfamily > LRR-VIII protein kinase families

Genes assigned to this bin (9):
- LOC110600025 (leucine-rich repeat receptor protein kinase HPCA1)
- LOC110607162 (probable LRR receptor-like serine/threonine-protein kinase At1g06840)
- LOC110609233 (probable LRR receptor-like serine/threonine-protein kinase At1g06840)
- LOC110609234 (probable LRR receptor-like serine/threonine-protein kinase At1g06840)
- LOC110617372 (leucine-rich repeat receptor protein kinase HPCA1)
- LOC110620125 (probable LRR receptor-like serine/threonine-protein kinase At1g06840)
- LOC110620359 (leucine-rich repeat receptor protein kinase HPCA1)
- LOC110620645 (probable LRR receptor-like serine/threonine-protein kinase At5g37450)
- LOC110621985 (leucine-rich repeat receptor protein kinase HPCA1)
